Peptide metabolism in Enhydrobacter aerosaccus ATCC 27094
Subsystem of AGORA2 Enhydrobacter aerosaccus ATCC 27094, a genome-scale metabolic model of Enhydrobacter aerosaccus ATCC 27094, version 2.01. It holds 18 reactions and 3 genes.

1. Hydrolysis of L-alanyl-L-aspartate, EC 3.4.11.23
   L-alanyl-L-aspartate + Water <=> L-alanine + L-aspartate  (cytosol)
   Genes: Enhydrobacter_aerosaccus_ATCC_27094__.RAST.CDS.6084 or Enhydrobacter_aerosaccus_ATCC_27094__.RAST.CDS.4580 or Enhydrobacter_aerosaccus_ATCC_27094__.RAST.CDS.1637

2. Hydrolysis of L-alanyl-L-glutamine, EC 3.4.11.23
   L-alanyl-L-glutamine + Water <=> L-alanine + L-glutamine  (cytosol)
   Genes: Enhydrobacter_aerosaccus_ATCC_27094__.RAST.CDS.6084 or Enhydrobacter_aerosaccus_ATCC_27094__.RAST.CDS.4580 or Enhydrobacter_aerosaccus_ATCC_27094__.RAST.CDS.1637

3. Hydrolysis of L-alanyl-L-glutamate, EC 3.4.11.23
   L-alanyl-L-glutamate + Water <=> L-alanine + L-glutamate  (cytosol)
   Genes: Enhydrobacter_aerosaccus_ATCC_27094__.RAST.CDS.6084 or Enhydrobacter_aerosaccus_ATCC_27094__.RAST.CDS.4580 or Enhydrobacter_aerosaccus_ATCC_27094__.RAST.CDS.1637

4. Hydrolysis of L-alanylglycine, EC 3.4.11.23
   L-alanylglycine + Water <=> L-alanine + Glycine  (cytosol)
   Genes: Enhydrobacter_aerosaccus_ATCC_27094__.RAST.CDS.6084 or Enhydrobacter_aerosaccus_ATCC_27094__.RAST.CDS.4580 or Enhydrobacter_aerosaccus_ATCC_27094__.RAST.CDS.1637

5. Hydrolysis of L-alanyl-L-histidine, EC 3.4.11.23
   L-alanyl-L-histidine + Water <=> L-alanine + L-histidine  (cytosol)
   Genes: Enhydrobacter_aerosaccus_ATCC_27094__.RAST.CDS.6084 or Enhydrobacter_aerosaccus_ATCC_27094__.RAST.CDS.4580 or Enhydrobacter_aerosaccus_ATCC_27094__.RAST.CDS.1637

6. Hydrolysis of L-alanyl-L-leucine, EC 3.4.11.23
   L-alanyl-L-leucine + Water <=> L-alanine + L-leucine  (cytosol)
   Genes: Enhydrobacter_aerosaccus_ATCC_27094__.RAST.CDS.6084 or Enhydrobacter_aerosaccus_ATCC_27094__.RAST.CDS.4580 or Enhydrobacter_aerosaccus_ATCC_27094__.RAST.CDS.1637

7. Hydrolysis of L-alanyl-L-threonine, EC 3.4.11.23
   L-alanyl-L-threonine + Water <=> L-alanine + L-threonine  (cytosol)
   Genes: Enhydrobacter_aerosaccus_ATCC_27094__.RAST.CDS.6084 or Enhydrobacter_aerosaccus_ATCC_27094__.RAST.CDS.4580 or Enhydrobacter_aerosaccus_ATCC_27094__.RAST.CDS.1637

8. Hydrolysis of L-methionyl-L-alanine, EC 3.4.11.23
   Water + L-methionyl-L-alanine <=> L-alanine + L-methionine  (cytosol)
   Genes: Enhydrobacter_aerosaccus_ATCC_27094__.RAST.CDS.6084 or Enhydrobacter_aerosaccus_ATCC_27094__.RAST.CDS.4580 or Enhydrobacter_aerosaccus_ATCC_27094__.RAST.CDS.1637

9. Hydrolysis of Glycyl-L-methionine, EC 3.4.11.23
   Glycyl-L-methionine + Water <=> Glycine + L-methionine  (cytosol)
   Genes: Enhydrobacter_aerosaccus_ATCC_27094__.RAST.CDS.6084 or Enhydrobacter_aerosaccus_ATCC_27094__.RAST.CDS.4580 or Enhydrobacter_aerosaccus_ATCC_27094__.RAST.CDS.1637

10. Hydrolysis of Glycyl-L-asparagine, EC 3.4.11.23
   Glycyl-L-asparagine + Water <=> L-asparagine + Glycine  (cytosol)
   Genes: Enhydrobacter_aerosaccus_ATCC_27094__.RAST.CDS.6084 or Enhydrobacter_aerosaccus_ATCC_27094__.RAST.CDS.4580 or Enhydrobacter_aerosaccus_ATCC_27094__.RAST.CDS.1637

11. Hydrolysis of Glycyl-L-aspartate, EC 3.4.11.23
   Glycyl-L-aspartate + Water <=> L-aspartate + Glycine  (cytosol)
   Genes: Enhydrobacter_aerosaccus_ATCC_27094__.RAST.CDS.6084 or Enhydrobacter_aerosaccus_ATCC_27094__.RAST.CDS.4580 or Enhydrobacter_aerosaccus_ATCC_27094__.RAST.CDS.1637

12. Hydrolysis of Glycyl-L-glutamine, EC 3.4.11.23
   Glycyl-L-glutamine + Water <=> L-glutamine + Glycine  (cytosol)
   Genes: Enhydrobacter_aerosaccus_ATCC_27094__.RAST.CDS.6084 or Enhydrobacter_aerosaccus_ATCC_27094__.RAST.CDS.4580 or Enhydrobacter_aerosaccus_ATCC_27094__.RAST.CDS.1637

13. Hydrolysis of Glycyl-L-glutamate, EC 3.4.11.23
   Glycyl-L-glutamate + Water <=> L-glutamate + Glycine  (cytosol)
   Genes: Enhydrobacter_aerosaccus_ATCC_27094__.RAST.CDS.6084 or Enhydrobacter_aerosaccus_ATCC_27094__.RAST.CDS.4580 or Enhydrobacter_aerosaccus_ATCC_27094__.RAST.CDS.1637

14. Hydrolysis of Glycylleucine, EC 3.4.11.2
   Glycylleucine + Water <=> Glycine + L-leucine  (cytosol)
   Genes: Enhydrobacter_aerosaccus_ATCC_27094__.RAST.CDS.6084 or Enhydrobacter_aerosaccus_ATCC_27094__.RAST.CDS.4580 or Enhydrobacter_aerosaccus_ATCC_27094__.RAST.CDS.1637

15. Hydrolysis of Glycylphenylalanine, EC 3.4.11.2
   Glycylphenylalanine + Water <=> Glycine + L-phenylalanine  (cytosol)
   Genes: Enhydrobacter_aerosaccus_ATCC_27094__.RAST.CDS.6084 or Enhydrobacter_aerosaccus_ATCC_27094__.RAST.CDS.4580 or Enhydrobacter_aerosaccus_ATCC_27094__.RAST.CDS.1637

16. Hydrolysis of Prolylglycine, EC 3.4.13.18
   Glycylproline + Water <=> Glycine + L-proline  (cytosol)
   Genes: Enhydrobacter_aerosaccus_ATCC_27094__.RAST.CDS.6084 or Enhydrobacter_aerosaccus_ATCC_27094__.RAST.CDS.4580 or Enhydrobacter_aerosaccus_ATCC_27094__.RAST.CDS.1637

17. Hydrolysis of Glycyl-L-tyrosine, EC 3.4.11.23
   Glycyl-L-tyrosine + Water <=> Glycine + L-tyrosine  (cytosol)
   Genes: Enhydrobacter_aerosaccus_ATCC_27094__.RAST.CDS.6084 or Enhydrobacter_aerosaccus_ATCC_27094__.RAST.CDS.4580 or Enhydrobacter_aerosaccus_ATCC_27094__.RAST.CDS.1637

18. Gly-Cys aminopeptidase
   Gly-Cys + Water => L-cysteine + Glycine  (cytosol)
   Genes: Enhydrobacter_aerosaccus_ATCC_27094__.RAST.CDS.6084 or Enhydrobacter_aerosaccus_ATCC_27094__.RAST.CDS.4580 or Enhydrobacter_aerosaccus_ATCC_27094__.RAST.CDS.1637